CDP-diacylglycerol biosynthesis in Sporolactobacillus nakayamae

Class: Phospholipid metabolism. Proteins placed by automatic annotation (unreviewed entries).

Sub-pathway: CDP-diacylglycerol from sn-glycerol 3-phosphate
Step 3 of 3: phosphatidate cytidylyltransferase (EC 2.7.7.41). Genes: SAMN02982927_00394 (A0A1I2NAZ4)
  a 1,2-diacyl-sn-glycero-3-phosphate + CTP + H(+) = a CDP-1,2-diacyl-sn-glycerol + diphosphate [RHEA:16229]
